EMBL GEMs Rhodococcus fascians A44A A44a: Alternate Carbon Metabolism
Organism: Rhodococcus fascians A44A A44a
93 reactions and 104 genes.
The model file names no subsystems; reactions are grouped by the subsystem or pathway that their identifiers have in BiGG, VMH, KEGG or MetaCyc, so a group may be only a fragment of its pathway.

- H2O + 2-Hydroxyhepta-2-4-dienedioate -> 2,4-Dihydroxyhept-2-enedioate in the cytosol. 2hh24dd hydratase, no gene assigned.
- 2,4-Dihydroxyhept-2-enedioate -> Pyruvate + Succinic semialdehyde in the cytosol. 2,4-dihydroxyhept-2-ene-1,7-dioic acid aldolase (EC 4.1.2.52), encoded by WP_037183747.1.
- Methylisocitrate <-> Pyruvate + Succinate in the cytosol. Methylisocitrate lyase (EC 4.1.3.30), encoded by WP_019666582.1.
- 3-hydroxycinnamic acid + H+ + Nicotinamide adenine dinucleotide - reduced + O2 -> 2,3-dihydroxicinnamic acid + H2O + Nicotinamide adenine dinucleotide in the cytosol. 3-hydroxycinnamate hydroxylase (EC 1.14.13.127), encoded by WP_037180975.1.
- 2,3-dihydroxicinnamic acid + O2 -> H+ + 2-hydroxy-6-ketononatrienedioate in the cytosol. 2,3-dihydroxycinnamate 1,2-dioxygenase (EC 1.13.11.16), encoded by WP_052059952.1.
- H2O + 2-hydroxy-6-ketononatrienedioate -> Fumarate + H+ + 2-Oxopent-4-enoate in the cytosol. 2-hydroxy-6-ketononotrienedioate hydrolase (EC 3.7.1.14), encoded by WP_019664833.1 or WP_037183424.1.
- H2O + 2-Oxopent-4-enoate -> 4-Hydroxy-2-oxopentanoate in the cytosol. 2-oxopent-4-enoate hydratase (EC 4.2.1.80), encoded by WP_037180992.1.
- 4-Hydroxy-2-oxopentanoate -> Acetaldehyde + Pyruvate in the cytosol. 4-hydroxy-2-oxopentanoate aldolase (EC 4.1.3.39), encoded by WP_037180988.1.
- Acetaldehyde + H2O + Nicotinamide adenine dinucleotide -> Acetate + 2 H+ + Nicotinamide adenine dinucleotide - reduced in the cytosol. Aldehyde dehydrogenase (acetaldehyde, NAD) (EC 1.2.1.5), encoded by WP_019663520.1 or WP_020112292.1 or WP_037183249.1 or WP_037183330.1 or WP_037184081.1 or (WP_020112292.1 and WP_080738050.1).
- Acetaldehyde + H2O + Nicotinamide adenine dinucleotide phosphate -> Acetate + 2 H+ + Nicotinamide adenine dinucleotide phosphate - reduced in the cytosol. Aldehyde dehydrogenase (acetaldehyde, NADP) (EC 1.2.1.5), encoded by WP_019663520.1.
- 3-(3-hydroxy-phenyl)propionate + H+ + Nicotinamide adenine dinucleotide - reduced + O2 -> 3-(2,3-Dihydroxyphenyl)propanoate + H2O + Nicotinamide adenine dinucleotide in the cytosol. 3-(3-hydroxy-phenyl)propionate hydroxylase (EC 1.14.13.127), encoded by WP_037180975.1.
- 3-(2,3-Dihydroxyphenyl)propanoate + O2 -> H+ + 2-Hydroxy-6-oxonona-2,4-diene-1,9-dioate in the cytosol. 2,3-dihydroxypheylpropionate 1,2-dioxygenase (EC 1.13.11.16), encoded by WP_052059952.1.
- H2O + 2-Hydroxy-6-oxonona-2,4-diene-1,9-dioate -> H+ + 2-Oxopent-4-enoate + Succinate in the cytosol. 2-hydroxy-6-ketonona-2,4-dienedioic acid hydrolase (EC 3.7.1.14), encoded by WP_019664833.1 or WP_037183424.1.
- 5-Dehydro-D-gluconate + H+ + Nicotinamide adenine dinucleotide phosphate - reduced <-> D-Gluconate + Nicotinamide adenine dinucleotide phosphate in the cytosol. 5-dehydro-D-gluconate reductase (EC 1.1.1.69), encoded by WP_019667696.1 or WP_037183677.1.
- ATP + D-Gluconate -> 6-Phospho-D-gluconate + ADP + H+ in the cytosol. Gluconokinase (EC 2.7.1.12), encoded by WP_019663101.1.
- N-acetylmuramate 6-phosphate + H2O -> N-Acetyl-D-glucosamine 6-phosphate + D-Lactate in the cytosol. N-acetylmuramate 6-phosphate hydrolase (EC 4.2.1.126), no gene assigned.
- N-Acetyl-D-mannosamine 6-phosphate <-> N-Acetyl-D-glucosamine 6-phosphate in the cytosol. N-acetylmannosamine 6-phosphate epimerase (EC 5.1.3.9), no gene assigned.
- N-Acetylneuraminate -> N-Acetyl-D-mannosamine + Pyruvate in the cytosol. N-Acetylneuraminate lyase (EC 4.1.3.3), no gene assigned.
- N-Acetyl-D-mannosamine + ATP -> N-Acetyl-D-mannosamine 6-phosphate + ADP + H+ in the cytosol. N-acetyl-D-mannosamine kinase (EC 2.7.1.60), encoded by WP_080738057.1.
- Methanol + Nicotinamide adenine dinucleotide <-> Formaldehyde + H+ + Nicotinamide adenine dinucleotide - reduced in the cytosol. Alcohol dehydrogenase (methanol) (EC 1.1.1.244), encoded by WP_019663497.1.
- D-Glyceraldehyde + H+ + Nicotinamide adenine dinucleotide - reduced <-> Glycerol + Nicotinamide adenine dinucleotide in the cytosol. Alcohol dehydrogenase (glycerol) (EC 1.1.1.72), encoded by WP_019662993.1 or WP_019663709.1.
- Glycerol + Nicotinamide adenine dinucleotide -> Dihydroxyacetone + H+ + Nicotinamide adenine dinucleotide - reduced in the cytosol. Glycerol dehydrogenase (EC 1.1.1.6), no gene assigned.
- ATP + Glycerol -> ADP + Glycerol 3-phosphate + H+ in the cytosol. Glycerol kinase (EC 2.7.1.30), encoded by WP_020112167.1.
- Glycerol 3-phosphate + H2O -> Glycerol + Phosphate in the cytosol. Glycerol-3-phosphatase (EC 3.1.3.21), encoded by WP_037181150.1 or WP_037183372.1.
- Nicotinamide adenine dinucleotide + Butanol <-> Butanal + H+ + Nicotinamide adenine dinucleotide - reduced in the cytosol. Alcohol dehydrogenase (butanol) (EC 1.1.1, 1.1.1.-), encoded by WP_019663497.1 or WP_019663709.1.
- Butanal + H2O + Nicotinamide adenine dinucleotide -> Butyrate (n-C4:0) + 2 H+ + Nicotinamide adenine dinucleotide - reduced in the cytosol. Aldehyde dehydrogenase (butanal, NAD), encoded by WP_037183249.1.
- H2O + Nicotinamide adenine dinucleotide + Phenylacetaldehyde <-> 2 H+ + Nicotinamide adenine dinucleotide - reduced + Phenylacetic acid in the cytosol. Aldehyde dehydrogenase (phenylacetaldehyde, NAD) (EC 1.2.1.5), encoded by WP_037182063.1 or WP_037183330.1.
- ATP + Coenzyme A + Phenylacetic acid -> AMP + Phenylacetyl-CoA + Diphosphate in the cytosol. Phenylacetate-CoA ligase (EC 6.2.1.30), encoded by WP_037183246.1.
- H+ + Nicotinamide adenine dinucleotide phosphate - reduced + O2 + Phenylacetyl-CoA -> H2O + Nicotinamide adenine dinucleotide phosphate + Ring 1,2-epoxyphenylacetyl-CoA in the cytosol. Ring 1,2-phenylacetyl-CoA epoxidase (NADPH), encoded by WP_033190547.1 and WP_037183238.1 and WP_037183240.1 and WP_037183242.1 and WP_037183244.1.
- Ring 1,2-epoxyphenylacetyl-CoA <-> 2-oxepin-2(3H)-ylideneacetyl-CoA in the cytosol. Ring 1,2-epoxyphenylacetyl-CoA isomerase (oxepin-CoA forming), encoded by WP_037182214.1 or WP_080738001.1.
- 2-oxepin-2(3H)-ylideneacetyl-CoA + 2 H2O + Nicotinamide adenine dinucleotide phosphate -> 3-oxo-5,6-dehydrosuberyl-CoA + 2 H+ + Nicotinamide adenine dinucleotide phosphate - reduced in the cytosol. Oxepin-CoA hydrolase/ 3-oxo-5,6-dehydrosuberyl-CoA semialdehyde dehydrogenase (NADP+), encoded by WP_037164487.1.
- 3-oxo-5,6-dehydrosuberyl-CoA + Coenzyme A -> 2,3-dehydroadipyl-CoA + Acetyl-CoA in the cytosol. 3-oxo-5,6-dehydrosuberyl-CoA thiolase (EC 2.3.1.223), encoded by (WP_019662816.1 and WP_037182214.1) or (WP_019662816.1 and WP_080738001.1).
- 2,3-dehydroadipyl-CoA + H2O <-> (3S)-3-Hydroxyadipyl-CoA in the cytosol. 2,3-dehydroadipyl-CoA hydratase (EC 4.2.1.17), encoded by WP_019662815.1 or WP_037181356.1 or WP_037181794.1 or WP_080730072.1.
- (3S)-3-Hydroxyadipyl-CoA + Nicotinamide adenine dinucleotide <-> H+ + Nicotinamide adenine dinucleotide - reduced + 3-Oxoadipyl-CoA in the cytosol. 3-hydroxyadipyl-CoA dehydrogenase (NAD+) (EC 1.1.1.35), no gene assigned.
- H2O + Nicotinamide adenine dinucleotide phosphate + Propanal -> 2 H+ + Nicotinamide adenine dinucleotide phosphate - reduced + Propionate (n-C3:0) in the cytosol. Aldehyde dehydrogenase (propanal, NADP), encoded by WP_019663520.1.
- ATP + Coenzyme A + Propionate (n-C3:0) -> ADP + Phosphate + Propanoyl-CoA in the cytosol. Acetate-CoA ligase (ADP-forming) (EC 6.2.1.13), encoded by WP_037181653.1.
- H2O + Oxaloacetate + Propanoyl-CoA -> 2-Methylcitrate + Coenzyme A + H+ in the cytosol. 2-methylcitrate synthase (EC 2.3.3.5), encoded by WP_080738080.1.
- 2-Methylcitrate -> Cis-2-Methylaconitate + H2O in the cytosol. 2-methylcitrate dehydratase (EC 4.2.1.79), encoded by WP_020112561.1.
- Cis-2-Methylaconitate + H2O <-> Methylisocitrate in the cytosol. 2-methylisocitrate dehydratase (EC 4.2.1.99), no gene assigned.
- H2O + Cyclic diguanosine monophosphate -> H+ + 5-Phosphoguanylyl(3->5)guanosine in the cytosol. 3,5-cyclic-nucleotide phosphodiesterase, encoded by WP_019663656.1 or WP_020110407.1 or WP_020110545.1 or WP_037113915.1 or WP_037184056.1 or WP_080737991.1.
- ATP + D-Fructose 1-phosphate -> ADP + D-Fructose 1,6-bisphosphate + H+ in the cytosol. Fructose-1-phosphate kinase (EC 2.7.1.56), encoded by WP_019664094.1.
- ATP + D-Galactose <-> ADP + Alpha-D-Galactose 1-phosphate + H+ in the cytosol. Galactokinase (EC 2.7.1.6), encoded by WP_037182016.1.
- Alpha-D-Galactose 1-phosphate + UDPglucose <-> D-Glucose 1-phosphate + UDPgalactose in the cytosol. UDPglucose--hexose-1-phosphate uridylyltransferase (EC 2.7.7.12), no gene assigned.
- D-Glucose 1-phosphate <-> D-Glucose 6-phosphate in the cytosol. Phosphoglucomutase (EC 5.4.2.5), encoded by WP_019662932.1 or WP_026347934.1.
- D-Glucose 6-phosphate + UDPglucose -> H+ + Alpha,alpha'-Trehalose 6-phosphate + UDP in the cytosol. Alpha,alpha-trehalose-phosphate synthase (UDP-forming) (EC 2.4.1.15), encoded by WP_019663810.1.
- H2O + Alpha,alpha'-Trehalose 6-phosphate -> Phosphate + Trehalose in the cytosol. Trehalose-phosphatase (EC 3.1.3.12), encoded by WP_019663096.1.
- Trehalose <-> Maltose in the cytosol. Maltose trehalose isomerase (EC 5.4.99.16), encoded by WP_037141174.1.
- Maltose + Maltotriose -> D-Glucose + Maltotetraose in the cytosol. Amylomaltase (maltotriose) (EC 2.4.1.25), encoded by WP_080737938.1.
- Maltose + Maltotetraose -> D-Glucose + Maltopentaose in the cytosol. Amylomaltase (maltotetraose) (EC 2.4.1.25), encoded by WP_080737938.1.
- Maltose + Maltopentaose -> D-Glucose + Maltohexaose in the cytosol. Amylomaltase (maltopentaose) (EC 2.4.1.25), encoded by WP_080737938.1.
- Maltose + Maltohexaose -> D-Glucose + Maltoheptaose in the cytosol. Amylomaltase (maltohexaose) (EC 2.4.1.25), encoded by WP_080737938.1.
- H2O + Maltopentaose -> D-Glucose + Maltotetraose in the cytosol. Maltodextrin glucosidase (maltopentaose) (EC 3.2.1.74), no gene assigned.
- H2O + Maltotetraose -> D-Glucose + Maltotriose in the cytosol. Maltodextrin glucosidase (maltotetraose), encoded by WP_037183969.1.
- H2O + Maltotriose -> D-Glucose + Maltose in the cytosol. Maltodextrin glucosidase (maltotriose) (EC 3.2.1.20), encoded by WP_037183969.1.
- UDPglucose <-> UDPgalactose in the cytosol. UDPglucose 4-epimerase (EC 5.1.3.2), encoded by WP_019666511.1 or WP_020110192.1 or WP_033190591.1 or WP_037184176.1 or WP_037184252.1 or WP_037185279.1.
- D-Glucarate -> 5-Dehydro-4-deoxy-D-glucarate + H2O in the cytosol. Glucarate dehydratase (EC 4.2.1.40), encoded by WP_033190314.1 or WP_037184078.1.
- 5-Dehydro-4-deoxy-D-glucarate -> 2-Hydroxy-3-oxopropanoate + Pyruvate in the cytosol. 5-dehydro-4-deoxyglucarate aldolase (EC 4.1.2.20), encoded by WP_020113036.1.
- Hydroxypyruvate <-> 2-Hydroxy-3-oxopropanoate in the cytosol. Hydroxypyruvate isomerase (EC 5.3.1.22), encoded by WP_037180939.1.
- 2-Hydroxy-3-oxopropanoate + H+ + Nicotinamide adenine dinucleotide - reduced <-> (R)-Glycerate + Nicotinamide adenine dinucleotide in the cytosol. Tartronate semialdehyde reductase (EC 1.1.1.60), encoded by WP_033190409.1 or WP_037183720.1.
- D-Glucuronate <-> D-Fructuronate in the cytosol. Glucuronate isomerase (D-glucuronate) (EC 5.3.1.12), no gene assigned.
- D-Mannonate + Nicotinamide adenine dinucleotide <-> D-Fructuronate + H+ + Nicotinamide adenine dinucleotide - reduced in the cytosol. Mannonate oxidoreductase (EC 1.1.1.57), encoded by WP_037184101.1.
- H+ + Hydroxypyruvate + Nicotinamide adenine dinucleotide - reduced -> (R)-Glycerate + Nicotinamide adenine dinucleotide in the cytosol. Hydroxypyruvate reductase (NADH) (EC 1.1.1.81), encoded by WP_019667754.1 or WP_037163635.1 or WP_037184072.1.
- H+ + Hydroxypyruvate + Nicotinamide adenine dinucleotide phosphate - reduced -> (R)-Glycerate + Nicotinamide adenine dinucleotide phosphate in the cytosol. Hydroxypyruvate reductase (NADPH) (EC 1.1.1.81), encoded by WP_037184072.1.
- Myo-Inositol + Nicotinamide adenine dinucleotide phosphate <-> H+ + Nicotinamide adenine dinucleotide phosphate - reduced + 2-Inosose in the cytosol. Ketoinositol reductase, encoded by WP_020112188.1.
- D-Malate + Nicotinamide adenine dinucleotide -> CO2 + Nicotinamide adenine dinucleotide - reduced + Pyruvate in the cytosol. Malate decarboxylating oxidoreductase (decarboxylating) (EC 1.1.1.83), encoded by WP_020111883.1 or WP_037183735.1.
- Succinyl-CoA -> (R)-Methylmalonyl-CoA in the cytosol. Methylmalonyl-CoA mutase (EC 5.4.99.2), encoded by WP_052060094.1 or (WP_015586175.1 and WP_080730066.1) or (WP_019666312.1 and WP_037181308.1).
- (R)-Methylmalonyl-CoA <-> (S)-Methylmalonyl-CoA in the cytosol. Methylmalonyl-CoA epimerase (EC 5.1.99.1), encoded by WP_015586177.1 or WP_037182202.1.
- D-Mannonate -> 2-Dehydro-3-deoxy-D-gluconate + H2O in the cytosol. D-mannonate hydrolyase (EC 4.2.1.8), no gene assigned.
- 2-Phosphoglycolate + H2O -> Glycolate + Phosphate in the cytosol. Phosphoglycolate phosphatase (EC 3.1.3.18), encoded by WP_019662932.1 or WP_019666011.1 or WP_019666278.1 or WP_037182141.1.
- Glycolate + Ubiquinone-8 -> Glyoxylate + Ubiquinol-8 in the cytosol. Glycolate oxidase, encoded by WP_020113120.1.
- Glycolate + Menaquinone 8 -> Glyoxylate + Menaquinol 8 in the cytosol. Glycolate oxidase, encoded by WP_020113120.1.
- 2-Demethylmenaquinone 8 + Glycolate -> 2-Demethylmenaquinol 8 + Glyoxylate in the cytosol. Glycolate oxidase, encoded by WP_020113120.1.
- D-Mannose 1-phosphate <-> D-Mannose 6-phosphate in the cytosol. Phosphomannomutase (EC 5.4.2.8), encoded by WP_037160817.1 or WP_037181538.1 or WP_037181611.1.
- D-Mannose 6-phosphate <-> D-Fructose 6-phosphate in the cytosol. Mannose-6-phosphate isomerase (EC 5.3.1.8), encoded by WP_037158039.1 or WP_094627270.1.
- D-Fructose 6-phosphate + H2O -> D-Fructose + Phosphate in the cytosol. D-fructose 6-phosphate phosphatase, encoded by WP_037183372.1.
- ATP + D-Fructose -> ADP + D-Fructose 6-phosphate + H+ in the cytosol. Hexokinase (D-fructose:ATP) (EC 2.7.1.4), encoded by WP_020111503.1 or WP_037184642.1.
- H2O + D-Mannose 6-phosphate -> D-Mannose + Phosphate in the cytosol. Mannose 6-phosphate phosphatase, encoded by WP_037181126.1 or WP_037183372.1.
- ATP + D-Mannose -> ADP + H+ + D-Mannose 6-phosphate in the cytosol. Hexokinase (D-mannose:ATP) (EC 2.7.1.7), no gene assigned.
- 2-Deoxy-D-ribose 1-phosphate <-> 2-Deoxy-D-ribose 5-phosphate in the cytosol. Phosphopentomutase 2 (deoxyribose) (EC 5.4.2.7), no gene assigned.
- 2-Deoxy-D-ribose 5-phosphate -> Acetaldehyde + Glyceraldehyde 3-phosphate in the cytosol. Deoxyribose-phosphate aldolase (EC 4.1.2.4), encoded by WP_033188661.1.
- L-Rhamnose <-> L-Rhamnulose in the cytosol. L-rhamnose isomerase (EC 5.3.1.14), encoded by WP_019663734.1.
- ATP + L-Rhamnulose -> ADP + H+ + L-Rhamnulose 1-phosphate in the cytosol. Rhamnulokinase (EC 2.7.1.5), encoded by WP_037184681.1.
- L-Rhamnulose 1-phosphate <-> Dihydroxyacetone phosphate + L-Lactaldehyde in the cytosol. Rhamnulose-1-phosphate aldolase (EC 4.1.2.19), no gene assigned.
- H2O + L-Lactaldehyde + Nicotinamide adenine dinucleotide -> 2 H+ + L-Lactate + Nicotinamide adenine dinucleotide - reduced in the cytosol. Lactaldehyde dehydrogenase (EC 1.2.1.22), encoded by WP_019662993.1 or WP_019663520.1 or WP_037183249.1 or WP_037183330.1.
- H+ + L-Lactaldehyde + Nicotinamide adenine dinucleotide - reduced <-> (S)-Propane-1,2-diol + Nicotinamide adenine dinucleotide in the cytosol. Lacaldehyde reductase (S-propane-1,2-diol forming) (EC 1.1.1.77), encoded by WP_037180822.1.
- 2-Oxoglutarate + O2 + Taurine -> Aminoacetaldehyde + CO2 + H+ + Sulfite + Succinate in the cytosol. Taurine dioxygenase (EC 1.14.11.17), encoded by WP_019663192.1.
- (S)-3-Methyl-2-oxopentanoate + Coenzyme A + Ferredoxin (oxidized form 4:2) <-> CO2 + H+ + 2-Methylbutanoyl-CoA + Ferredoxin (reduced form 4:2) in the cytosol. 3-methyl-2-oxopentanoate dehydrogenase (ferredoxin), no gene assigned.
- D-Xylose <-> D-Xylulose in the cytosol. Xylose isomerase (EC 5.3.1.5), no gene assigned.
- ATP + D-Xylulose -> ADP + H+ + D-Xylulose 5-phosphate in the cytosol. Xylulokinase (EC 2.7.1.17), encoded by WP_037182047.1.
- Formyl-CoA + Oxalate <-> Formate + Oxalyl-CoA in the cytosol. Formyl-CoA Transferase (EC 2.8.3.16), encoded by WP_019667103.1 or WP_033189068.1.
- H+ + Oxalyl-CoA -> CO2 + Formyl-CoA in the cytosol. Oxalyl-CoA decarboxylase (EC 4.1.1.8), no gene assigned.
- H2O + Alpha-D-Ribose 5-phosphate -> Phosphate + D-Ribose in the cytosol. Ribose 5-phosphate phosphatase, encoded by WP_037183372.1.
- ATP + D-Ribose -> ADP + H+ + Alpha-D-Ribose 5-phosphate in the cytosol. Ribokinase (EC 2.7.1.15), encoded by WP_037181063.1.